A KEGG organism pathway
Organism: Flavobacteriaceae bacterium AU392 (Prokaryotes > Bacteria > Bacteroidota > unclassified Flavobacteriaceae)
The steps and any description are KEGG's general ones. This genome's genes are matched to them by orthology.

[Reaction sequence 1]
Step 1: Oxaloacetate => Phosphoenolpyruvate. ATP + Oxaloacetate <=> ADP + Phosphoenolpyruvate + CO2 (R00341, EC 4.1.1.49). Catalysed by phosphoenolpyruvate carboxykinase (ATP): pckA (D1817_00345).
Step 2: Phosphoenolpyruvate <=> 2-Phospho-D-glycerate. 2-Phospho-D-glycerate <=> Phosphoenolpyruvate + H2O (R00658, EC 4.2.1.11). Catalysed by enolase 1/2/3: D1817_04945.
Step 3: 2-Phospho-D-glycerate <=> 3-Phospho-D-glycerate (R01518, EC 5.4.2.12). Catalysed by 2,3-bisphosphoglycerate-independent phosphoglycerate mutase: D1817_12670.
Step 4: 3-Phospho-D-glycerate <=> 3-Phospho-D-glyceroyl phosphate. ATP + 3-Phospho-D-glycerate <=> ADP + 3-Phospho-D-glyceroyl phosphate (R01512, EC 2.7.2.3). Catalysed by phosphoglycerate kinase: D1817_01585.
Step 5: 3-Phospho-D-glyceroyl phosphate <=> D-Glyceraldehyde 3-phosphate. D-Glyceraldehyde 3-phosphate + Orthophosphate + NAD+ <=> 3-Phospho-D-glyceroyl phosphate + NADH + H+ (R01061, EC 1.2.1.12). Catalysed by glyceraldehyde 3-phosphate dehydrogenase (phosphorylating): gap (D1817_09670), D1817_11965, gap (D1817_12520).
Step 6: D-Glyceraldehyde 3-phosphate <=> Glycerone phosphate (R01015, EC 5.3.1.1). Catalysed by triosephosphate isomerase (TIM): D1817_05250.
Step 7: Glycerone phosphate + D-Glyceraldehyde 3-phosphate <=> D-Fructose 1,6-bisphosphate. D-Fructose 1,6-bisphosphate <=> Glycerone phosphate + D-Glyceraldehyde 3-phosphate (R01068, EC 4.1.2.13). Catalysed by fructose-bisphosphate aldolase, class II: D1817_13650.
Step 8: D-Fructose 1,6-bisphosphate => D-Fructose 6-phosphate. D-Fructose 1,6-bisphosphate + H2O <=> D-Fructose 6-phosphate + Orthophosphate (R00762, EC 3.1.3.11). Catalysed by fructose-1,6-bisphosphatase I: D1817_14505.

[Reaction sequence 2]
Step 1: Pyruvate + Thiamin diphosphate => 2-(alpha-Hydroxyethyl)thiamine diphosphate. Pyruvate + Thiamin diphosphate <=> 2-(alpha-Hydroxyethyl)thiamine diphosphate + CO2 (R00014, EC 1.2.4.1). Catalysed by pyruvate dehydrogenase E1 component subunit alpha: pdhA (D1817_13950); pyruvate dehydrogenase E1 component subunit beta: D1817_03675.
Step 2: 2-(alpha-Hydroxyethyl)thiamine diphosphate + Enzyme N6-(lipoyl)lysine <=> [Dihydrolipoyllysine-residue acetyltransferase] S-acetyldihydrolipoyllysine + Thiamin diphosphate (R03270, EC 1.2.4.1). Catalysed by pyruvate dehydrogenase E1 component subunit alpha: pdhA; pyruvate dehydrogenase E1 component subunit beta: D1817_03675.
Step 3: [Dihydrolipoyllysine-residue acetyltransferase] S-acetyldihydrolipoyllysine <=> Acetyl-CoA + Enzyme N6-(dihydrolipoyl)lysine. Acetyl-CoA + Enzyme N6-(dihydrolipoyl)lysine <=> CoA + [Dihydrolipoyllysine-residue acetyltransferase] S-acetyldihydrolipoyllysine (R02569, EC 2.3.1.12). Catalysed by pyruvate dehydrogenase E2 component (dihydrolipoyllysine-residue acetyltransferase): D1817_13945.
  Alternative to steps 1-3: Pyruvate => Acetyl-CoA. Pyruvate + CoA + NAD+ <=> Acetyl-CoA + CO2 + NADH + H+ (R00209, EC 1.2.1.104). Catalysed by pyruvate dehydrogenase E1 component subunit alpha: pdhA; pyruvate dehydrogenase E1 component subunit beta: D1817_03675; dihydrolipoyl dehydrogenase: lpdA (D1817_07970), lpdA (D1817_10055); pyruvate dehydrogenase E2 component (dihydrolipoyllysine-residue acetyltransferase): D1817_13945. Alternatively: 2 Reduced ferredoxin + Acetyl-CoA + CO2 + 2 H+ <=> 2 Oxidized ferredoxin + Pyruvate + CoA (R01196, EC 1.2.7.1). Catalysed by pyruvate-ferredoxin/flavodoxin oxidoreductase: D1817_10685. Alternatively: Pyruvate + CoA + Oxidized flavodoxin <=> Acetyl-CoA + CO2 + Reduced flavodoxin (R10866, EC 1.2.8.1). Catalysed by pyruvate-ferredoxin/flavodoxin oxidoreductase: D1817_10685.
Step 4: Enzyme N6-(dihydrolipoyl)lysine <=> Enzyme N6-(lipoyl)lysine. Enzyme N6-(dihydrolipoyl)lysine + NAD+ <=> Enzyme N6-(lipoyl)lysine + NADH + H+ (R07618, EC 1.8.1.4). Catalysed by dihydrolipoyl dehydrogenase: lpdA.

[Reaction sequence 3 (genes listed for only part of it)]
Step 1: alpha-D-Glucose => alpha-D-Glucose 6-phosphate. Reaction R01786 or R02189 or R09085. No gene is listed for this step.
Step 2: alpha-D-Glucose 6-phosphate <=> D-Fructose 6-phosphate (R13199, EC 5.3.1.9). Catalysed by glucose-6-phosphate isomerase: D1817_02675.
Step 3: D-Fructose 6-phosphate => D-Fructose 1,6-bisphosphate. ATP + D-Fructose 6-phosphate <=> ADP + D-Fructose 1,6-bisphosphate (R00756, EC 2.7.1.11). Catalysed by 6-phosphofructokinase 1: pfkA (D1817_09675).
Step 4: D-Fructose 1,6-bisphosphate <=> Glycerone phosphate + D-Glyceraldehyde 3-phosphate. Reaction R01068 (D1817_13650), as in step 7 of reaction sequence 1.
Step 5: Glycerone phosphate <=> D-Glyceraldehyde 3-phosphate. Reaction R01015 (D1817_05250), as in step 6 of reaction sequence 1.
Step 6: D-Glyceraldehyde 3-phosphate <=> 3-Phospho-D-glyceroyl phosphate. Reaction R01061 (gap, D1817_11965), as in step 5 of reaction sequence 1.
Step 7: 3-Phospho-D-glyceroyl phosphate <=> 3-Phospho-D-glycerate. Reaction R01512 (D1817_01585), as in step 4 of reaction sequence 1.
Step 8: 3-Phospho-D-glycerate <=> 2-Phospho-D-glycerate. Reaction R01518 (D1817_12670), as in step 3 of reaction sequence 1.
Step 9: 2-Phospho-D-glycerate <=> Phosphoenolpyruvate. Reaction R00658 (D1817_04945), as in step 2 of reaction sequence 1.
Step 10: Phosphoenolpyruvate => Pyruvate. ATP + Pyruvate <=> ADP + Phosphoenolpyruvate (R00200, EC 2.7.1.40). Catalysed by pyruvate kinase: pyk (D1817_02205).

[Further reactions]
  alpha-D-Glucose 6-phosphate <=> beta-D-Glucose 6-phosphate (R02739, EC 5.3.1.9). Catalysed by glucose-6-phosphate isomerase: D1817_02675.
  alpha-D-Glucose 6-phosphate <=> beta-D-Fructose 6-phosphate (R02740, EC 5.3.1.9). Catalysed by glucose-6-phosphate isomerase: D1817_02675.
  Acetate => Acetyl-CoA. ATP + Acetate + CoA <=> AMP + Diphosphate + Acetyl-CoA (R00235, EC 6.2.1.1). Catalysed by acetyl-CoA synthetase: acs (D1817_10510).
  Acetaldehyde <=> Acetate. Acetaldehyde + NAD+ + H2O <=> Acetate + NADH + H+ (R00710, EC 1.2.1.3). Catalysed by aldehyde dehydrogenase (NAD+): D1817_08140.
  Ethanol <=> Acetaldehyde. Ethanol + NAD+ <=> Acetaldehyde + NADH + H+ (R00754, EC 1.1.1.1). Catalysed by alcohol dehydrogenase, propanol-preferring: D1817_04575.
  D-Glucose 1-phosphate => alpha-D-Glucose. D-Glucose 1-phosphate + H2O <=> alpha-D-Glucose + Orthophosphate (R00947, EC 3.1.3.10). Catalysed by glucose-1-phosphatase: D1817_11905.
  D-Glucose 1-phosphate <=> alpha-D-Glucose 6-phosphate (R00959, EC 5.4.2.2). Catalysed by phosphoglucomutase: D1817_07135.

Name of this pathway: Glycolysis / Gluconeogenesis - Flavobacteriaceae bacterium AU392
KEGG pathway fbq00010
Class: Metabolism > Carbohydrate metabolism

[Modules complete in this genome]
  Glycolysis, core module involving three-carbon compounds (M00002)
  Gluconeogenesis, oxaloacetate => fructose-6P (M00003)
  Pyruvate oxidation, pyruvate => acetyl-CoA (M00307)
